Siroheme biosynthesis in Stutzerimonas kirkiae

Class: Porphyrin-containing compound metabolism. Proteins placed by automatic annotation (unreviewed entries).

Sub-pathway: precorrin-2 from uroporphyrinogen III
Step 1 of 1: uroporphyrinogen-III C-methyltransferase (EC 2.1.1.107); sirohydrochlorin ferrochelatase (EC 4.99.1.4); precorrin-2 dehydrogenase (EC 1.3.1.76). Genes: cobA (DNJ96_11495, A0A4Q9R681)
  uroporphyrinogen III + 2 S-adenosyl-L-methionine = precorrin-2 + 2 S-adenosyl-L-homocysteine + H(+) [RHEA:32459]
  siroheme + 2 H(+) = sirohydrochlorin + Fe(2+) [RHEA:24360]
  precorrin-2 + NAD(+) = sirohydrochlorin + NADH + 2 H(+) [RHEA:15613]

Not placed at a step:
Other members. Genes: cobA (DNJ96_07485, A0A4Q9RBE3)
